Lipid metabolism > fatty acid biosynthesis > plastidial fatty acid synthase (ptFAS) system > hydroxyacyl-ACP dehydratase (ptHD)
Brachypodium distachyon, MapMan bin assignment (PLAZA 5.0)

Identifier: 5.1.4.3
Parent bin: Lipid metabolism > fatty acid biosynthesis > plastidial fatty acid synthase (ptFAS) system

Genes assigned to this bin (1):
- Bradi3g18306
